AGORA2 Porphyromonas gingivicanis JCM 15907: Biotin metabolism
Organism: Porphyromonas gingivicanis JCM 15907
4 reactions and 4 genes.
Reactions are grouped by the subsystem they have in other AGORA2 strains.

1. 8-amino-7-oxononanoate synthase (AOXSr), EC 2.3.1.47
   L-alanine + H+ + Pimeloyl-CoA <=> 8-Amino-7-oxononanoate + CO2 + CoA  (cytoplasm)
   Genes: JCM15907_RS00860
   MetaNetX MNXR733

2. adenosylmethionine-8-amino-7-oxononanoate transaminase (AMAOTr), EC 2.6.1.62
   8-Amino-7-oxononanoate + S-Adenosyl-L-methionine <=> S-Adenosyl-4-methylthio-2-oxobutanoate + 7,8-Diaminononanoate  (cytoplasm)
   Genes: JCM15907_RS04285
   MetaNetX MNXR700

3. dethiobiotin synthase (DBTS), EC 6.3.3.3
   ATP + CO2 + 7,8-Diaminononanoate => ADP + Dethiobiotin + 3 H+ + phosphate  (cytoplasm)
   Genes: JCM15907_RS08800
   MetaNetX MNXR1455

4. Biotin synthase (BTS4), EC 2.8.1.6
   S-Adenosyl-L-methionine + Dethiobiotin + Sulfur => Biotin + 5-Deoxyadenosine + H+ + L-methionine  (cytoplasm)
   Genes: JCM15907_RS04280
   MetaNetX MNXR81823